Organism: Chondrus crispus
Source: MapMan bin assignment (Mercator4 X4, Ensembl Plants 39)

Genes assigned to this bin (1):
- CHC_T00002524001 (hypothetical protein)

MapMan bin: Cellular respiration > oxidative phosphorylation > cytochrome c oxidase complex > assembly > COX16 component
Identifier: 2.4.5.2.4
Parent bin: Cellular respiration > oxidative phosphorylation > cytochrome c oxidase complex > assembly
